Glycerol degradation via glycerol kinase pathway in Acinetobacter gyllenbergii CIP 110306 = MTCC 11365

Class: Polyol metabolism. Proteins placed by automatic annotation (unreviewed entries).

Sub-pathway: sn-glycerol 3-phosphate from glycerol
Step 1 of 1: glycerol kinase (EC 2.7.1.30). Genes: glpK (F957_00995, A0A829HJB5)
  glycerol + ATP = sn-glycerol 3-phosphate + ADP + H(+) [RHEA:21644]
